L-leucine biosynthesis in Streptococcus chosunensis

Class: Amino-acid biosynthesis. Proteins placed by automatic annotation (unreviewed entries).

Sub-pathway: L-leucine from 3-methyl-2-oxobutanoate
Step 1 of 4: 2-isopropylmalate synthase (EC 2.3.3.13). Genes: leuA (D7D54_02080, A0A3B0BMA7)
  3-methyl-2-oxobutanoate + acetyl-CoA + H2O = (2S)-2-isopropylmalate + CoA + H(+) [RHEA:21524]
Step 2 of 4: 3-isopropylmalate dehydratase (EC 4.2.1.33). Genes: leuD (D7D54_02100, A0A3B0BMI1), leuC (D7D54_02095, A0A3B0BNS2)
  (2R,3S)-3-isopropylmalate = (2S)-2-isopropylmalate [RHEA:32287]
Step 3 of 4: 3-isopropylmalate dehydrogenase (EC 1.1.1.85). Genes: leuB (D7D54_02085, A0A3B0BIY7)
  (2R,3S)-3-isopropylmalate + NAD(+) = 4-methyl-2-oxopentanoate + CO2 + NADH [RHEA:32271]
Step 4 of 4: branched-chain-amino-acid transaminase (EC 2.6.1.42). Genes: D7D54_03540 (A0A3B0BN11)
  L-leucine + 2-oxoglutarate = 4-methyl-2-oxopentanoate + L-glutamate [RHEA:18321]
  L-valine + 2-oxoglutarate = 3-methyl-2-oxobutanoate + L-glutamate [RHEA:24813]
  L-isoleucine + 2-oxoglutarate = (S)-3-methyl-2-oxopentanoate + L-glutamate [RHEA:24801]
